EMBL GEMs Agromyces cerinus subsp cerinus DSM 8595: Methylglyoxal Metabolism
Organism: Agromyces cerinus subsp cerinus DSM 8595
5 reactions and 6 genes.
The model file names no subsystems; reactions are grouped by the subsystem or pathway that their identifiers have in BiGG, VMH, KEGG or MetaCyc, so a group may be only a fragment of its pathway.

reaction | equation | compartment | EC | gene rule | PMID
GLYOX: Hydroxyacylglutathione hydrolase | H2O + (R)-S-Lactoylglutathione → Reduced glutathione + H+ + D-Lactate | cytosol | 3.1.2.6 | WP_074261737.1 | -
LCARR: Lacaldehyde reductase (R-propane-1,2-diol forming) | H+ + D-Lactaldehyde + NADH ⇌ (R)-Propane-1,2-diol + NAD+ | cytosol | 1.1.1.77 | - | -
MGSA: Methylglyoxal synthase | Dihydroxyacetone phosphate → Methylglyoxal + Phosphate | cytosol | 4.2.3.3 | WP_074260747.1 (can also be spontaneous) | -
ALR2: Aldose reductase (methylglyoxal) | H+ + Methylglyoxal + NADPH → Acetol + NADP+ | cytosol | 1.1.1.- | WP_074258839.1 or WP_074261671.1 or WP_074261678.1 | -
LALDO3: L-Lactaldehyde:NADP+ 1-oxidoreductase | H+ + Methylglyoxal + NADPH → L-Lactaldehyde + NADP+ | cytosol | 1.2.1.49 | WP_084183820.1 | -